Protein lipoylation via endogenous pathway in Dyadobacter luticola

Class: Protein modification. Proteins placed by automatic annotation (unreviewed entries).

Sub-pathway: protein N(6)-(lipoyl)lysine from octanoyl-[acyl-carrier-protein]
Step 1 of 2: lipoyl(octanoyl) transferase (EC 2.3.1.181). Genes: lipB (FEN17_24130, A0A5R9KNZ5)
  octanoyl-[ACP] + L-lysyl-[protein] = N(6)-octanoyl-L-lysyl-[protein] + holo-[ACP] + H(+) [RHEA:17665]
Step 2 of 2: lipoyl synthase (EC 2.8.1.8). Genes: lipA (FEN17_19390, A0A5R9KRH9)
  [[Fe-S] cluster scaffold protein carrying a second [4Fe-4S](2+) cluster] + N(6)-octanoyl-L-lysyl-[protein] + 2 oxidized [2Fe-2S]-[ferredoxin] + 2 S-adenosyl-L-methionine + 4 H(+) = [[Fe-S] cluster scaffold protein] + N(6)-[(R)-dihydrolipoyl]-L-lysyl-[protein] + 4 Fe(3+) + 2 hydrogen sulfide + 2 5'-deoxyadenosine + 2 L-methionine + 2 reduced [2Fe-2S]-[ferredoxin] [RHEA:16585]
